Protoporphyrin-IX biosynthesis in Xylanibacillus composti

Class: Porphyrin-containing compound metabolism. Proteins placed by automatic annotation (unreviewed entries).

Sub-pathway: 5-aminolevulinate from L-glutamyl-tRNA(Glu)
Step 1 of 2: glutamyl-tRNA reductase (EC 1.2.1.70). Genes: hemA (XYCOK13_30250, A0A8J4H604)
  (S)-4-amino-5-oxopentanoate + tRNA(Glu) + NADP(+) = L-glutamyl-tRNA(Glu) + NADPH + H(+) [RHEA:12344]
Step 2 of 2: glutamate-1-semialdehyde 2,1-aminomutase (EC 5.4.3.8). Genes: gsaB (XYCOK13_19910, A0A8J4H1E7), hemL (XYCOK13_30180, A0A8J4H754)
  (S)-4-amino-5-oxopentanoate = 5-aminolevulinate [RHEA:14265]

Sub-pathway: coproporphyrinogen-III from 5-aminolevulinate
Step 1 of 4: porphobilinogen synthase (EC 4.2.1.24). Genes: XYCOK13_30200 (A0A8J4H5R7)
  2 5-aminolevulinate = porphobilinogen + 2 H2O + H(+) [RHEA:24064]
Step 4 of 4: uroporphyrinogen decarboxylase (EC 4.1.1.37). Genes: hemE (XYCOK13_30160, A0A8J4M3L6)
  uroporphyrinogen III + 4 H(+) = coproporphyrinogen III + 4 CO2 [RHEA:19865]
